Pathway: Citrate cycle (TCA cycle) - Asticcacaulis sp. ZE23SCel15
KEGG pathway asti00020
Organism: Asticcacaulis sp. ZE23SCel15 (Prokaryotes > Bacteria > Alphaproteobacteria > Asticcacaulis)
Derived from the reference map by orthology, which does not show that the pathway is active here.
Class: Metabolism > Carbohydrate metabolism

The citrate cycle (TCA cycle, Krebs cycle) is an important aerobic pathway for the final steps of the oxidation of carbohydrates and fatty acids. The cycle starts with acetyl-CoA, the activated form of acetate, derived from glycolysis and pyruvate oxidation for carbohydrates and from beta oxidation of fatty acids. The two-carbon acetyl group in acetyl-CoA is transferred to the four-carbon compound of oxaloacetate to form the six-carbon compound of citrate. In a series of reactions two carbons in citrate are oxidized to CO2 and the reaction pathway supplies NADH for use in the oxidative phosphorylation and other metabolic processes. The pathway also supplies important precursor metabolites including 2-oxoglutarate. At the end of the cycle the remaining four-carbon part is transformed back to oxaloacetate. According to the genome sequence data, many organisms seem to lack genes for the full cycle, but contain genes for specific segments.

Citrate cycle (TCA cycle, Krebs cycle) (module M00009, complete in this genome):
(1) Acetyl-CoA + Oxaloacetate <=> Citrate. Citrate + CoA <=> Acetyl-CoA + H2O + Oxaloacetate (R00351, EC 2.3.3.1). Catalysed by citrate synthase: Q1W73_03140, gltA (Q1W73_12880).
(2) Citrate <=> Isocitrate. Citrate <=> cis-Aconitate + H2O (R01325, EC 4.2.1.3). Catalysed by aconitate hydratase 2 / 2-methylisocitrate dehydratase: acnB (Q1W73_02845); aconitate hydratase A / 2-methylisocitrate dehydratase: acnA (Q1W73_02850). Then: Isocitrate <=> cis-Aconitate + H2O (R01900, EC 4.2.1.3). Catalysed by aconitate hydratase 2 / 2-methylisocitrate dehydratase: acnB; aconitate hydratase A / 2-methylisocitrate dehydratase: acnA. Alternatively: Citrate <=> Isocitrate (R01324, EC 4.2.1.3). Catalysed by aconitate hydratase 2 / 2-methylisocitrate dehydratase: acnB; aconitate hydratase A / 2-methylisocitrate dehydratase: acnA.
(3) Isocitrate => 2-Oxoglutarate. Isocitrate + NADP+ <=> Oxalosuccinate + NADPH + H+ (R01899, EC 1.1.1.42). Catalysed by isocitrate dehydrogenase: Q1W73_01340. Then: Oxalosuccinate <=> 2-Oxoglutarate + CO2 (R00268, EC 1.1.1.42). Catalysed by isocitrate dehydrogenase: Q1W73_01340. Alternatively: Isocitrate + NADP+ <=> 2-Oxoglutarate + CO2 + NADPH + H+ (R00267, EC 1.1.1.42). Catalysed by isocitrate dehydrogenase: Q1W73_01340.
(4) 2-Oxoglutarate + Enzyme N6-(lipoyl)lysine => [Dihydrolipoyllysine-residue succinyltransferase] S-succinyldihydrolipoyllysine. 2-Oxoglutarate + Thiamin diphosphate <=> 3-Carboxy-1-hydroxypropyl-ThPP + CO2 (R00621, EC 1.2.4.2). Catalysed by 2-oxoglutarate dehydrogenase E1 component: Q1W73_04240. Then: 3-Carboxy-1-hydroxypropyl-ThPP + Enzyme N6-(lipoyl)lysine <=> [Dihydrolipoyllysine-residue succinyltransferase] S-succinyldihydrolipoyllysine + Thiamin diphosphate (R03316, EC 1.2.4.2). Catalysed by 2-oxoglutarate dehydrogenase E1 component: Q1W73_04240. Alternatively: 2-Oxoglutarate + Enzyme N6-(lipoyl)lysine <=> [Dihydrolipoyllysine-residue succinyltransferase] S-succinyldihydrolipoyllysine + CO2 (R01700, EC 1.2.4.2). Catalysed by 2-oxoglutarate dehydrogenase E1 component: Q1W73_04240.
(5) [Dihydrolipoyllysine-residue succinyltransferase] S-succinyldihydrolipoyllysine <=> Succinyl-CoA + Enzyme N6-(dihydrolipoyl)lysine. Succinyl-CoA + Enzyme N6-(dihydrolipoyl)lysine <=> CoA + [Dihydrolipoyllysine-residue succinyltransferase] S-succinyldihydrolipoyllysine (R02570, EC 2.3.1.61). Catalysed by 2-oxoglutarate dehydrogenase E2 component (dihydrolipoamide succinyltransferase): odhB (Q1W73_04245).
(6) Enzyme N6-(dihydrolipoyl)lysine <=> Enzyme N6-(lipoyl)lysine. Enzyme N6-(dihydrolipoyl)lysine + NAD+ <=> Enzyme N6-(lipoyl)lysine + NADH + H+ (R07618, EC 1.8.1.4). Catalysed by dihydrolipoyl dehydrogenase: lpdA (Q1W73_04265), lpdA (Q1W73_13365).
(7) Succinyl-CoA <=> Succinate. ATP + Succinate + CoA <=> ADP + Orthophosphate + Succinyl-CoA (R00405, EC 6.2.1.5). Catalysed by succinyl-CoA synthetase alpha subunit: sucD (Q1W73_04235); succinyl-CoA synthetase beta subunit: sucC (Q1W73_04230).
(8) Succinate <=> Fumarate. Quinone + Succinate <=> Hydroquinone + Fumarate (R02164, EC 1.3.5.1). Catalysed by succinate dehydrogenase flavoprotein subunit: sdhA (Q1W73_04140); succinate dehydrogenase iron-sulfur subunit: Q1W73_04135; succinate dehydrogenase cytochrome b subunit: sdhC (Q1W73_04150); succinate dehydrogenase membrane anchor subunit: sdhD (Q1W73_04145).
(9) Fumarate <=> (S)-Malate. (S)-Malate <=> Fumarate + H2O (R01082, EC 4.2.1.2). Catalysed by fumarate hydratase, class II: fumC (Q1W73_00900).
(10) (S)-Malate <=> Oxaloacetate. (S)-Malate + NAD+ <=> Oxaloacetate + NADH + H+ (R00342, EC 1.1.1.37). Catalysed by malate dehydrogenase: mdh (Q1W73_04165).

Pyruvate oxidation, pyruvate => acetyl-CoA (module M00307, complete in this genome):
(1) Pyruvate + Thiamin diphosphate => 2-(alpha-Hydroxyethyl)thiamine diphosphate. Pyruvate + Thiamin diphosphate <=> 2-(alpha-Hydroxyethyl)thiamine diphosphate + CO2 (R00014, EC 1.2.4.1). Catalysed by pyruvate dehydrogenase E1 component subunit alpha: pdhA (Q1W73_13380); pyruvate dehydrogenase E1 component subunit beta: Q1W73_13375.
(2) 2-(alpha-Hydroxyethyl)thiamine diphosphate + Enzyme N6-(lipoyl)lysine <=> [Dihydrolipoyllysine-residue acetyltransferase] S-acetyldihydrolipoyllysine + Thiamin diphosphate (R03270, EC 1.2.4.1). Catalysed by pyruvate dehydrogenase E1 component subunit alpha: pdhA; pyruvate dehydrogenase E1 component subunit beta: Q1W73_13375.
(3) [Dihydrolipoyllysine-residue acetyltransferase] S-acetyldihydrolipoyllysine <=> Acetyl-CoA + Enzyme N6-(dihydrolipoyl)lysine. Acetyl-CoA + Enzyme N6-(dihydrolipoyl)lysine <=> CoA + [Dihydrolipoyllysine-residue acetyltransferase] S-acetyldihydrolipoyllysine (R02569, EC 2.3.1.12). Catalysed by pyruvate dehydrogenase E2 component (dihydrolipoyllysine-residue acetyltransferase): Q1W73_13370.
* Alternative to steps 1-3: Pyruvate => Acetyl-CoA. Pyruvate + CoA + NAD+ <=> Acetyl-CoA + CO2 + NADH + H+ (R00209, EC 1.2.1.104). Catalysed by pyruvate dehydrogenase E1 component subunit alpha: pdhA; pyruvate dehydrogenase E1 component subunit beta: Q1W73_13375; dihydrolipoyl dehydrogenase: lpdA; pyruvate dehydrogenase E2 component (dihydrolipoyllysine-residue acetyltransferase): Q1W73_13370.
(4) Enzyme N6-(dihydrolipoyl)lysine <=> Enzyme N6-(lipoyl)lysine. Reaction R07618 (lpdA), as in step 6 of module M00009.

Modules complete in this genome:
* Citrate cycle, first carbon oxidation, oxaloacetate => 2-oxoglutarate (M00010)
* Citrate cycle, second carbon oxidation, 2-oxoglutarate => oxaloacetate (M00011)
* Citrate cycle (TCA cycle, Krebs cycle) (M00009)
* Pyruvate oxidation, pyruvate => acetyl-CoA (M00307)
